A KEGG organism pathway
Organism: Arthrobacter citreus (Prokaryotes > Bacteria > Actinomycetota > Arthrobacter)
The steps and any description are KEGG's general ones. This genome's genes are matched to them by orthology.

Reaction sequence 1
1) Acetyl-CoA <=> Acetyl phosphate. Acetyl-CoA + Orthophosphate <=> CoA + Acetyl phosphate (R00230, EC 2.3.1.8). Catalysed by phosphate acetyltransferase: pta (HPK19_17265).
2) Acetyl phosphate <=> Acetate. ATP + Acetate <=> ADP + Acetyl phosphate (R00315, EC 2.7.2.1). Catalysed by acetate kinase: HPK19_22675.

Further reactions
  L-Glutamate => 2-Oxoglutarate. L-Glutamate + NAD+ + H2O <=> 2-Oxoglutarate + Ammonia + NADH + H+ (R00243, EC 1.4.1.2). Catalysed by glutamate dehydrogenase: HPK19_02825, HPK19_20080, HPK19_20415.
  Taurine => 5-L-Glutamyl-taurine. (5-L-Glutamyl)-peptide + Taurine <=> Peptide + 5-L-Glutamyl-taurine (R01687, EC 2.3.2.2). Catalysed by gamma-glutamyltranspeptidase / glutathione hydrolase: ggt (HPK19_01890), ggt (HPK19_15585).
  Taurine + Pyruvate <=> Sulfoacetaldehyde + L-Alanine (R05652, EC 2.6.1.77). Catalysed by taurine-pyruvate aminotransferase: HPK19_11250.
  L-Alanine <=> Pyruvate. L-Alanine + NAD+ + H2O <=> Pyruvate + Ammonia + NADH + H+ (R00396, EC 1.4.1.1). Catalysed by alanine dehydrogenase: ald (HPK19_22695).

The pathway described above: Taurine and hypotaurine metabolism - Arthrobacter citreus
KEGG pathway acit00430
Class: Metabolism > Metabolism of other amino acids

Modules complete in this genome
  Phosphate acetyltransferase-acetate kinase pathway, acetyl-CoA => acetate (M00579)
